# Saccharolobus solfataricus SARC-N

Carbohydrate-active enzymes of this genome, by CAZy family (locus or protein name [GenBank protein]).
Taxonomy ID: 2287
Lineage: cellular organisms; Archaea; Thermoproteati; Thermoproteota; Thermoprotei; Sulfolobales; Sulfolobaceae; Saccharolobus
Glycoside Hydrolases (GH) in 21 proteins; GlycosylTransferases (GT) in 25 proteins; Carbohydrate Esterases (CE) in 1 proteins; Carbohydrate-Binding Modules (CBM) in 2 proteins

GH12 (2): SULN_14120 [AZF79771.1]; SULN_01695 [AZF77738.1]
GH13 (1): SULN_14330 [AZF79807.1]
GH15 (6): SULN_10905 (fragment) [AZF79308.1]; SULN_01355 [AZF79912.1]; SULN_02850 [AZF77937.1]; SULN_10915 (fragment) [AZF79310.1]; SULN_02790 [AZF77925.1]; SULN_10055 [AZF79166.1]
GH29 (2): SULN_04070 (fragment) [AZF78139.1]; SULN_04065 (fragment) [AZF78138.1]
GH31 (1): SULN_04010 [AZF78130.1]
GH36 (1): SULN_04405 [AZF78194.1]
GH57 (2): SULN_10045 [AZF79164.1]; SULN_10940 [AZF79313.1]
GH116 (2): SULN_02460 [AZF77865.1]; SULN_14115 [AZF79770.1]
GH133 (1): SULN_10060 [AZF79167.1]
GH170 (1): SULN_11410 [AZF79384.1]
GT2 (11): SULN_04945 [AZF78291.1]; SULN_12940 [AZF80025.1]; SULN_00960 [AZF77610.1]; SULN_12950 [AZF79604.1]; SULN_05540 [AZF78390.1]; SULN_12935 [AZF79603.1]; SULN_11545 [AZF79407.1]; SULN_04000 [AZF78128.1]; SULN_12910 (fragment) [AZF79601.1]; SULN_11500 [AZF79399.1]; SULN_04995 [AZF78301.1]
GT4 (8): SULN_02960 [AZF77959.1]; SULN_03510 [AZF78052.1]; SULN_02855 [AZF77938.1]; SULN_06990 [AZF78639.1]; SULN_12750 [AZF79579.1]; SULN_02110 [AZF77806.1]; SULN_08845 [AZF78961.1]; SULN_03920 [AZF79926.1]
GT5 (1): SULN_10040 [AZF79163.1]
GT21 (1): SULN_00135 [AZF77464.1]
GT35 (1): SULN_01715 [AZF77742.1]
GT66 (1): SULN_10360 [AZF79215.1]
GT115 (1): SULN_01440 [AZF77694.1]
GTnc (1): SULN_04880 [AZF78279.1]
CE14 (1): SULN_03515 [AZF78053.1]
CBM48+GH13 (2): SULN_14320 (TreZ) [AZF79805.1]; SULN_14325 (GlgX) [AZF79806.1]